Protein lipoylation via exogenous pathway in Cotesia congregata

Class: Protein modification. Proteins placed by automatic annotation (unreviewed entries).

Other members. Genes: HICCMSTLAB_LOCUS2836 (A0A8J2MGN2)
